Organism: Rattus norvegicus (translated from human by orthology)
Evidence: text mining, prediction, high-throughput screens or automatic expansion of pathway diagrams; not curated as such by hand

Text-mined or predicted regulation:
Phosphorylation at Ser282 by Csnk2a2 [KEA; PMID 17570479]

Target: Mcrs1
Identifier: G3V9E0